Organism: Mycolicibacterium elephantis DSM 44368. Proteins placed by automatic annotation (unreviewed entries).

Member. Genes: MELE44368_10520 (A0A439DZB7)
  C-terminal L-cysteinyl-[HypE protein] + carbamoyl phosphate + ATP + H2O = C-terminal S-carboxamide-L-cysteinyl-[HypE protein] + AMP + phosphate + diphosphate + H(+) [RHEA:55636]

Pathway: [NiFe] hydrogenase maturation (protein modification) in Mycolicibacterium elephantis DSM 44368.
